EMBL GEMs Kitasatospora cheerisanensis KCTC 2395: genome-scale metabolic model of Kitasatospora cheerisanensis KCTC 2395
Built automatically with CarveMe from the RefSeq genome (Machado et al. 2018, PMID 30192979).

The model has 1713 reactions, 1205 metabolites and 939 genes. Metabolites by compartment: cytosol 833, extracellular space 187, periplasm 185.
The model file names no subsystems; reactions are grouped by the subsystem or pathway that their identifiers have in BiGG, VMH, KEGG or MetaCyc, so a group may be only a fragment of its pathway.

Subsystems (reactions, genes):
- Exchange and demand reactions: 192, 0
- Transport, Inner Membrane: 129, 70
- Cofactor and Prosthetic Group Biosynthesis: 124, 123
- Cell Envelope Biosynthesis: 118, 59
- Glycerophospholipid metabolism: 115, 18
- Nucleotide Salvage Pathway: 109, 69
- Alternate Carbon Metabolism: 87, 84
- Transport: 83, 76
- Transport, Outer Membrane Porin: 57, 2
- Membrane Lipid Metabolism: 51, 36
- Transport, extracellular: 31, 20
- Arginine and proline metabolism: 29, 33
- Murein Recycling: 26, 17
- Inorganic Ion Transport and Metabolism: 23, 17
- Valine, leucine, and isoleucine metabolism: 22, 19
- Tyrosine, Tryptophan, and Phenylalanine Metabolism: 21, 24
- Purine and Pyrimidine Biosynthesis: 20, 22
- Glycolysis / Gluconeogenesis: 19, 32
- Reactions with no subsystem: 19, 12
- Histidine metabolism: 17, 18
- Oxidative Phosphorylation: 16, 26
- Methionine Metabolism: 15, 15
- Carbohydrates and related molecules: 14, 8
- Pyruvate metabolism: 14, 16
- Threonine and Lysine Metabolism: 13, 21
- Folate Metabolism: 13, 12
- Membrane Metabolism: 12, 4
- Transport, Outer Membrane: 11, 1
- Citric Acid Cycle: 11, 13
- Vitamins and Cofactor Biosynthesis: 11, 9
- Fatty Acid Metabolism: 11, 8
- Pentose phosphate pathway: 10, 10
- Murein Biosynthesis: 10, 5
- Glycine and Serine Metabolism: 9, 14
- Cysteine Metabolism: 8, 19
- Nitrogen metabolism: 8, 7
- Phosphate and sulfur: 7, 1
- Central Metabolism: 7, 12
- Lipids: 6, 6
- Alanine and Aspartate Metabolism: 6, 12
- Lysine metabolism: 6, 6
- Fatty acid activation: 6, 6
- Mannan Metabolism: 6, 2
- Glutamate metabolism: 6, 11
- Anaplerotic Reactions: 6, 6
- Aromatic Compounds Degradation, B Ketoadipate pathway: 5, 5
- Aromatic Compound degradation: 5, 4
- 4 hydroxyphenylacetate catabolism: 5, 4
- Redox Metabolism: 5, 7
- Polyprenyl Metabolism: 5, 2
- Amino acids and related molecules: 5, 3
- Sulfur metabolism: 5, 3
- Nucleotides and nucleic acids: 4, 1
- Amino Acid Metabolism: 4, 6
- Valine, leucine and isoleucine degradation: 4, 2
- Galactose metabolism: 4, 2
- Glycine, serine, alanine, and threonine metabolism: 4, 5
- Lipopolysaccharide Biosynthesis / Recycling: 4, 0
- Aromatic Acid Breakdown: 3, 4
- Tyrosine metabolism: 3, 3
- Fatty Acid Degradation: 3, 8
- Riboflavin metabolism: 3, 3
- Propanoate metabolism: 3, 6
- Nucleotide Metabolism: 3, 3
- Methylglyoxal Metabolism: 3, 5
- Starch and sucrose metabolism: 3, 3
- Putative Transporters: 3, 2
- Membrane bioenergetics: 3, 4
- Pyrimidine metabolism: 3, 2
- Glyoxylate and dicarboxylate metabolism: 3, 5
- Glyoxylate Metabolism: 3, 2
- Fatty acid synthesis: 3, 2
- TCA cycle: 3, 5
- Pentose and glucuronate interconversions: 3, 3
- PHAs Metabolism: 2, 1
- Nucleotides: 2, 3
- Purine synthesis: 2, 1
- Coenzymes and prosthetic groups: 2, 2
- Glycerolipid metabolism: 2, 5
- Tryptophan metabolism: 2, 3
- Alternate Carbon and Nitrogen source, Amines and Polyamines Metabolism: 2, 1
- Other Amino Acid Metabolism: 2, 3
- Fructose and mannose metabolism: 2, 4
- Respiratory chain: 2, 3
- Glucan Metabolism: 2, 2
- Laminarine Metabolism: 2, 2
- Sugar Metabolism: 2, 2
- NAD Metabolism: 2, 1
- Biomass and maintenance functions: 2, 3
- Gluconeogenesis: 2, 4
- Respiration: 2, 2
- Xylan Metabolism: 2, 1
- Benzoate degradation: 1, 1
- Aminosugars metabolism: 1, 1
- IMP Biosynthesis: 1, 3
- Ubiquinone Biosynthesis: 1, 1
- Urea cycle/amino group metabolism: 1, 1
- Folate biosynthesis: 1, 1
- UTP/CTP de novo Synthesis: 1, 1
- Phenylacetyl-CoA pathway: 1, 3
- Methane metabolism: 1, 2
- Iron uptake and metabolism: 1, 0
- Glycine, serine and threonine metabolism: 1, 1
- One carbon pool by folate: 1, 1
- Calvin cycle/Pentose phosphate pathway: 1, 0
- Glutathione metabolism: 1, 2
- Butanoate metabolism: 1, 4
- Terpenoid backbone biosynthesis: 1, 1
- Fatty acid elongation: 1, 2
- Inositol phosphate metabolism: 1, 1
- 1 2 Propanediol Catabolism: 1, 1
- Inositol Metabolism: 1, 1
- Nicotinate and nicotinamide metabolism: 1, 1
- Channel-type facilitator: 1, 1
- Purine metabolism: 1, 1
- Other: 1, 0
- Nitrite metabolism: 1, 1
- Photorespiration/Glyoxylate Degredation: 1, 0
- Phenylalanine metabolism: 1, 5
- CoA Biosynthesis: 1, 1
- Vitamin B6 metabolism: 1, 2
- Pyridoxine Metabolism: 1, 2
- ATP-driven transport: 1, 3
- Cofactor Metabolism: 1, 1
- Alanine, aspartate and glutamate metabolism: 1, 1
- Cofactor and Prosthetic Group Metabolism: 1, 5
- Aminosugar metabolism: 1, 1
- UREA CYCLE: 1, 3

Biomass reaction Biomass reaction: 0.000215957 10-Formyltetrahydrofolate + 0.497466 L-Alanine + 0.000215957 S-Adenosyl-L-methionine + 0.286451 L-Arginine + 0.233442 L-Asparagine + 0.233442 L-Aspartate + 52.4155 ATP + 0.00504062 Calcium + 0.00504062 Chloride + 0.000557809 Coenzyme A + 9.68419e-05 Co2+ + 0.129292 CTP + 0.000686609 Cu2+ + 0.0886878 L-Cysteine + 0.0253397 DATP + 0.0261638 DCTP + 0.0261638 DGTP + 0.0253397 DTTP + 0.000215957 Flavin adenine dinucleotide oxidized + 0.00650293 Fe2+ + 0.00756142 Fe3+ + 0.254849 L-Glutamine + 0.254849 L-Glutamate + 0.59329 Glycine + 0.208303 GTP + 47.0666 H2O + 0.0917461 L-Histidine + 0.281354 L-Isoleucine + 0.189029 Potassium + 0.436303 L-Leucine + 0.332324 L-Lysine + 0.148832 L-Methionine + 0.00840103 Magnesium + 0.000215957 5,10-Methylenetetrahydrofolate + 0.000669178 Mn2+ + 9.68419e-05 Menaquinol 8 + 0.00177318 Nicotinamide adenine dinucleotide + 0.000432883 Nicotinamide adenine dinucleotide phosphate + 0.179414 L-Phenylalanine + 0.214074 L-Proline + 0.000215957 Pyridoxal 5'-phosphate + 0.000215957 Riboflavin + 0.208977 L-Serine + 0.004201 Sulfate + 0.000215957 5,6,7,8-Tetrahydrofolate + 0.000215957 Thiamine diphosphate + 0.245675 L-Threonine + 0.0550478 L-Tryptophan + 0.133541 L-Tyrosine + 0.0968419 Undecaprenyl-diphospho-N-acetylmuramoyl-(N-acetylglucosamine)-L-ala-D-glu-meso-2,6-diaminopimeloyl-D-ala-D-ala + 0.139553 UTP + 0.409798 L-Valine + 0.000330231 Zinc => 52.2462 ADP + 52.2462 H+ + 52.242 Phosphate + 0.749462 Diphosphate